Fatty acid beta-oxidation in Hymenobacter edaphi

Class: Lipid metabolism. Proteins placed by automatic annotation (unreviewed entries).

Member: 3-hydroxyacyl-CoA dehydrogenase (EC 1.1.1.35). Genes: DLM85_19655 (A0A328BAF9)
  a (3S)-3-hydroxyacyl-CoA + NAD(+) = a 3-oxoacyl-CoA + NADH + H(+) [RHEA:22432]
